L-lysine degradation via saccharopine pathway in Phocicoccus schoeneichii

Class: Amino-acid degradation. Proteins placed by automatic annotation (unreviewed entries).

Sub-pathway: glutaryl-CoA from L-lysine
Step 6 of 6: dihydrolipoyllysine-residue succinyltransferase (EC 2.3.1.61). Genes: odhB (JEOSCH030_01335, A0A6V7RHQ0)
  N(6)-[(R)-dihydrolipoyl]-L-lysyl-[protein] + succinyl-CoA = N(6)-[(R)-S(8)-succinyldihydrolipoyl]-L-lysyl-[protein] + CoA [RHEA:15213]
